Cationic antimicrobial peptide (CAMP) resistance - Novosphingobium humi
KEGG pathway nhum01503
Organism: Novosphingobium humi (Prokaryotes > Bacteria > Alphaproteobacteria > Novosphingobium)
Derived from the reference map by orthology, which does not show that the pathway is active here.
Only part of this genome's gene assignments is listed here.
Class: Human Diseases > Drug resistance: antimicrobial

## Genes
  PQ457_08425: efflux RND transporter periplasmic adaptor subunit [K03585]
  PQ457_18160: efflux RND transporter periplasmic adaptor subunit [K03585]
  PQ457_02385: peptidylprolyl isomerase [K03767; EC 5.2.1.8]
  PQ457_02905: Do family serine endopeptidase [K04771; EC 3.4.21.107]
